Organism: Marinobacter vinifirmus. Proteins placed by automatic annotation (unreviewed entries).

Other members. Genes: B9Q17_03875 (A0A7Z1INP0)

Pathway: osmoregulated periplasmic glucan (OPG) biosynthesis (glycan metabolism) in Marinobacter vinifirmus.
